Organism: Oryza sativa ssp. japonica
Source: MapMan bin assignment (PLAZA 5.0)

Genes assigned to this bin (1):
- LOC4330482 (histidinol-phosphate aminotransferase, chloroplastic)

MapMan bin: Amino acid metabolism > biosynthesis > glutamate family > histidine > histidinol-phosphate aminotransferase
Identifier: 4.1.1.2.7
Parent bin: Amino acid metabolism > biosynthesis > glutamate family > histidine
